# Carbon fixation in photosynthetic organisms - Streptomyces fildesensis DSM 41987
KEGG pathway sfil00710
Organism: Streptomyces fildesensis DSM 41987 (Prokaryotes > Bacteria > Actinomycetota > Kitasatosporales)
Genes are placed on KEGG's reference pathway by orthology. The organism may not use every step.
Only part of this genome's gene assignments is listed here.
Class: Metabolism > Energy metabolism

## Reactions
  D-Glyceraldehyde 3-phosphate <=> Glycerone phosphate (R01015, EC 5.3.1.1). Catalysed by triosephosphate isomerase (TIM): tpiA (ACQFX6_11485).
